Organism: Riemerella columbipharyngis. Proteins placed by automatic annotation (unreviewed entries).

Sub-pathway: 7,8-dihydroneopterin triphosphate from GTP
Step 1 of 1: GTP cyclohydrolase I (EC 3.5.4.16). Genes: folE (SAMN05421544_11167, A0A1G7DLL4)
  GTP + H2O = 7,8-dihydroneopterin 3'-triphosphate + formate + H(+) [RHEA:17473]

Pathway: 7,8-dihydroneopterin triphosphate biosynthesis (cofactor biosynthesis) in Riemerella columbipharyngis.
